Organism: Xenorhabdus koppenhoeferi. Proteins placed by automatic annotation (unreviewed entries).

Sub-pathway: L-serine from 3-phospho-D-glycerate
Step 1 of 3: phosphoglycerate dehydrogenase (EC 1.1.1.95); 2-oxoglutarate reductase (EC 1.1.1.399). Genes: SAMN05421784_101155 (A0A1I7ETW8)
  (2R)-3-phosphoglycerate + NAD(+) = 3-phosphooxypyruvate + NADH + H(+) [RHEA:12641]
  (R)-2-hydroxyglutarate + NAD(+) = 2-oxoglutarate + NADH + H(+) [RHEA:49612]
Step 2 of 3: phosphoserine transaminase (EC 2.6.1.52). Genes: serC (SAMN05421784_1258, A0A1I7IYD3)
  O-phospho-L-serine + 2-oxoglutarate = 3-phosphooxypyruvate + L-glutamate [RHEA:14329]
  4-(phosphooxy)-L-threonine + 2-oxoglutarate = (R)-3-hydroxy-2-oxo-4-phosphooxybutanoate + L-glutamate [RHEA:16573]
Step 3 of 3: phosphoserine phosphatase (EC 3.1.3.3). Genes: SAMN05421784_13528 (A0A1I7JMF3)
  O-phospho-L-serine + H2O = L-serine + phosphate [RHEA:21208]
  O-phospho-D-serine + H2O = D-serine + phosphate [RHEA:24873]

Pathway: L-serine biosynthesis (amino-acid biosynthesis) in Xenorhabdus koppenhoeferi.
